A KEGG organism pathway
Organism: Tessaracoccus lapidicaptus (Prokaryotes > Bacteria > Actinomycetota > Tessaracoccus)
Derived from the reference map by orthology, which does not show that the pathway is active here.

## Reactions
* 5-Oxopentanoate <=> Glutarate. 5-Oxopentanoate + NAD+ + H2O <=> Glutarate + NADH + H+ (R02401, EC 1.2.1.20). Catalysed by succinate-semialdehyde dehydrogenase / glutarate-semialdehyde dehydrogenase: sad (TLA_TLA_02132).
* Acetoacetyl-CoA => Acetyl-CoA. 2 Acetyl-CoA <=> CoA + Acetoacetyl-CoA (R00238, EC 2.3.1.9). Catalysed by acetyl-CoA C-acetyltransferase: fadI (TLA_TLA_02272).
* Enzyme N6-(dihydrolipoyl)lysine => Enzyme N6-(lipoyl)lysine. Enzyme N6-(dihydrolipoyl)lysine + NAD+ <=> Enzyme N6-(lipoyl)lysine + NADH + H+ (R07618, EC 1.8.1.4). Catalysed by dihydrolipoyl dehydrogenase: lpdC (TLA_TLA_00117), lpd (TLA_TLA_01104), pdhD (TLA_TLA_02536).

This pathway is Lysine degradation - Tessaracoccus lapidicaptus.
KEGG pathway tla00310
Class: Metabolism > Amino acid metabolism
